Organism: Physcomitrium patens
Source: MapMan bin assignment (MapMan store resource 542)

Genes assigned to this bin (1):
- pp3c2_28010v3.1

MapMan bin: Cell division > DNA replication > elongation > single-stranded-DNA binding RPA complex > component RPA3
Identifier: 13.1.3.5.3
Parent bin: Cell division > DNA replication > elongation > single-stranded-DNA binding RPA complex
